Organism: Saccharibacillus brassicae ATSA2, genome GCF_006542275.1 (Bacilli); 20 of 21 orthologous groups of one pathway present.

- RpsA, Ribosomal protein S1 (COG0539): FFV09_RS00805 (WP_141445909.1, 429 aa)
- RpsB, Ribosomal protein S2 (COG0052): FFV09_RS19720 (WP_141449421.1, 232 aa)
- RpsC, Ribosomal protein S3 (COG0092): FFV09_RS07670 (WP_141447285.1, 221 aa)
- RpsD, Ribosomal protein S4 or related protein (COG0522): FFV09_RS02060 (WP_141446140.1, 199 aa)
- RpsE, Ribosomal protein S5 (COG0098): FFV09_RS07615 (WP_037291553.1, 166 aa)
- RpsF, Ribosomal protein S6 (COG0360): FFV09_RS10545 (WP_141447798.1, 96 aa)
- RpsG, Ribosomal protein S7 (COG0049): FFV09_RS07720 (WP_141447293.1, 156 aa)
- RpsH, Ribosomal protein S8 (COG0096): FFV09_RS07630 (WP_141447280.1, 132 aa)
- RpsI, Ribosomal protein S9 (COG0103): FFV09_RS07540 (WP_141447268.1, 130 aa)
- RpsJ, Ribosomal protein S10 (COG0051): FFV09_RS07705 (WP_028609655.1, 102 aa)
- RpsK, Ribosomal protein S11 (COG0100): FFV09_RS07565 (WP_037291530.1, 131 aa)
- RpsL, Ribosomal protein S12 (COG0048): FFV09_RS07725 (WP_026293957.1, 140 aa)
- RpsM, Ribosomal protein S13 (COG0099): FFV09_RS07570 (WP_141447272.1, 122 aa)
- RpsN, Ribosomal protein S14 (COG0199): FFV09_RS07305 (WP_141447239.1, 89 aa), FFV09_RS07635 (WP_037291562.1, 61 aa)
- RpsO, Ribosomal protein S15P/S13E (COG0184): FFV09_RS19815 (WP_141449440.1, 89 aa)
- RpsP, Ribosomal protein S16 (COG0228): FFV09_RS19425 (WP_018975061.1, 90 aa)
- RpsQ, Ribosomal protein S17 (COG0186): FFV09_RS07655 (WP_141447283.1, 88 aa)
- RpsR, Ribosomal protein S18 (COG0238): FFV09_RS10535 (WP_018976953.1, 91 aa)
- RpsS, Ribosomal protein S19 (COG0185): FFV09_RS07680 (WP_141447287.1, 92 aa)
- RpsT, Ribosomal protein S20 (COG0268): FFV09_RS03130 (WP_141446331.1, 91 aa)
Not found in this genome: RpsU (COG0828)

Pathway or system: Ribosome 30S subunit.
